AGORA2 Streptococcus gordonii str Challis substr CH1: Lysine metabolism
Organism: Streptococcus gordonii str Challis substr CH1
10 reactions and 8 genes.

- L-Aspartate 4-semialdehyde + Pyruvate ⇌ 4-hydroxy-tetrahydrodipicolinate + H2O + H+ in the cytosol. 4-hydroxy-tetrahydrodipicolinate synthase, encoded by 467705.9.1187.peg.
- 4-hydroxy-tetrahydrodipicolinate + H+ + NADH ⇌ H2O + NAD+ + 2,3,4,5-Tetrahydrodipicolinate in the cytosol. 4-hydroxy-tetrahydrodipicolinate reductase, encoded by 467705.9.1100.peg.
- LL-2,6-Diaminoheptanedioate + 2-Oxoglutarate ⇌ L-glutamate + H2O + H+ + 2,3,4,5-Tetrahydrodipicolinate in the cytosol. L,L-diaminopimelate aminotransferase (EC 2.6.1.83), encoded by 467705.9.159.peg.
- L-glutamate + H2O + H+ + 2,3,4,5-Tetrahydrodipicolinate → LL-2,6-Diaminoheptanedioate + 2-Oxoglutarate in the cytosol. L,L-diaminopimelate aminotransferase (irreversible), no gene assigned.
- 2-Oxoglutarate + N6-Acetyl-LL-2,6-diaminoheptanedioate ⇌ N Acetyl L 2 amino 6 oxopimelate + L-glutamate in the cytosol. Acetyl-L,L-diaminopimelate aminotransferase (EC 2.6.1.-), encoded by 467705.9.160.peg.
- H2O + H+ + 2,3,4,5-Tetrahydrodipicolinate → L-2-Amino-6-oxopimelate in the cytosol. 2,3,4,5-Tetrahydrodipicolinate conversion to L-2-Amino-6-oxopimelate (spontaneous), no gene assigned.
- N2-Acetyl-L-aminoadipyl-delta-phosphate + NADPH → N2-Acetyl-L-aminoadipate semialdehyde + NADP+ + phosphate in the cytosol. Lysine biosynthesis AAA pathway 2/AcetylCoA to Lysine, encoded by g.1638.peg.316.
- H2O + N6-Acetyl-LL-2,6-diaminoheptanedioate → LL-2,6-Diaminoheptanedioate + Acetate in the cytosol. N-acetyl-L,L-diaminopimelate deacetylase irreversible, encoded by g.1638.peg.1770 or g.1638.peg.1770.
- meso-2,6-Diaminoheptanedioate + H+ → CO2 + L-lysine in the cytosol. diaminopimelate decarboxylase (EC 4.1.1.20), encoded by g.1638.peg.762.
- 2,3-Dihydrodipicolinate + H+ + NADPH → NADP+ + 2,3,4,5-Tetrahydrodipicolinate in the cytosol. dihydrodipicolinate reductase (NADPH) (EC 1.3.1.26), encoded by g.1638.peg.1440.